One subsystem of EMBL GEMs Glaciibacter superstes DSM 21135, a genome-scale metabolic model of Glaciibacter superstes DSM 21135: 95 reactions and 122 genes.
The model file names no subsystems; reactions are grouped by the subsystem or pathway that their identifiers have in BiGG, VMH, KEGG or MetaCyc, so a group may be only a fragment of its pathway.

1. 2  hydroxymethyl phenol transport inout via proton symport
   H+ [extracellular space] + 2 Hydroxymethyl phenol [extracellular space] <=> H+ [cytosol] + 2 Hydroxymethyl phenol [cytosol]

2. 2 Phosphoglycolate transport inout via proton symport
   H+ [extracellular space] + 2-Phosphoglycolate [extracellular space] <=> 2-Phosphoglycolate [cytosol] + H+ [cytosol]

3. 4-hydroxy-L-threonine transport
   4-Hydroxy-L-threonine [extracellular space] <=> 4-Hydroxy-L-threonine [periplasm]
   Genes: WP_022883571.1

4. 5 Methylthio D ribose transport inout via proton symport
   5-Methylthio-D-ribose [extracellular space] + H+ [extracellular space] <=> 5-Methylthio-D-ribose [cytosol] + H+ [cytosol]

5. L arabinitol transport via passive diffusion
   L Arabinitol [extracellular space] <=> L Arabinitol [cytosol]

6. ACYSBMNt
   Acetyl-cystine-bimane [cytosol] <=> Acetyl-cystine-bimane [extracellular space]

7. Adenosine transport in via proton symport
   Adenosine [extracellular space] + H+ [extracellular space] => Adenosine [cytosol] + H+ [cytosol]
   Genes: WP_022885514.1

8. Agmatine/putrescine antiporter (periplasm)
   Putrescine [cytosol] + Agmatine [periplasm] <=> Agmatine [cytosol] + Putrescine [periplasm]

9. L-arabinose transport via ABC system, EC 3.6.3.17
   ATP [cytosol] + H2O [cytosol] + L-Arabinose [extracellular space] => ADP [cytosol] + L-Arabinose [cytosol] + H+ [cytosol] + Phosphate [cytosol]
   Genes: WP_022885882.1 or (WP_022886802.1 and WP_022887323.1 and WP_033373619.1)

10. L-arabinose transport via proton symport
   L-Arabinose [extracellular space] + H+ [extracellular space] <=> L-Arabinose [cytosol] + H+ [cytosol]
   Genes: WP_022885443.1

11. Arbutin transport via PEPPyr PTS
   Phosphoenolpyruvate [cytosol] + Arbutin [extracellular space] => Arbutin 6-phosphate [cytosol] + Pyruvate [cytosol]

12. L asparagine reversible transport via proton symport
   L-Asparagine [extracellular space] + H+ [extracellular space] <=> L-Asparagine [cytosol] + H+ [cytosol]

13. BMNt
   Bimane [cytosol] <=> Bimane [extracellular space]

14. Butanesulfonate transport via ABC system
   ATP [cytosol] + H2O [cytosol] + Butanesulfonate [extracellular space] => ADP [cytosol] + H+ [cytosol] + Phosphate [cytosol] + Butanesulfonate [cytosol]
   Genes: WP_022884649.1 and WP_022884795.1 and WP_084697574.1

15. Calcium efflux  via ABC system, EC 3.6.3, 3.6.3.8
   ATP [cytosol] + Calcium [cytosol] + H2O [cytosol] => ADP [cytosol] + H+ [cytosol] + Phosphate [cytosol] + Calcium [extracellular space]
   Genes: WP_022886135.1

16. Cadmium transport out via ABC system, EC 3.6.3.46
   ATP [cytosol] + Cadmium [cytosol] + H2O [cytosol] => ADP [cytosol] + H+ [cytosol] + Phosphate [cytosol] + Cadmium [extracellular space]
   Genes: WP_026851745.1 or WP_026852001.1 or WP_033373324.1

17. Cadminum transport out via antiport
   Cadmium [cytosol] + H+ [extracellular space] + Potassium [extracellular space] => H+ [cytosol] + Potassium [cytosol] + Cadmium [extracellular space]
   Genes: WP_022886272.1

18. Choline transport via ABC system
   ATP [cytosol] + H2O [cytosol] + Choline [extracellular space] => ADP [cytosol] + Choline [cytosol] + H+ [cytosol] + Phosphate [cytosol]
   Genes: (WP_022884592.1 and WP_022885624.1) or (WP_022883918.1 and WP_022883919.1 and WP_022883920.1 and WP_022883921.1)

19. Chloride transport via proton antiport (2:1) (periplasm)
   H+ [cytosol] + 2 Chloride [extracellular space] <=> 2 Chloride [cytosol] + H+ [extracellular space]

20. L-carnitine transport via ABC system
   ATP [cytosol] + H2O [cytosol] + L-Carnitine [extracellular space] => ADP [cytosol] + L-Carnitine [cytosol] + H+ [cytosol] + Phosphate [cytosol]
   Genes: (WP_022884592.1 and WP_022885624.1) or (WP_022883918.1 and WP_022883919.1 and WP_022883920.1 and WP_022883921.1)

21. Cytosine transport in via proton symport
   Cytosine [extracellular space] + H+ [extracellular space] => Cytosine [cytosol] + H+ [cytosol]
   Genes: WP_022885514.1 or WP_022885709.1

22. Diacetyl transport out via proton antiport
   H+ [extracellular space] + Diacetyl [cytosol] => H+ [cytosol] + Diacetyl [extracellular space]

23. Dipeptide transport via ABC system  cgly
   ATP [cytosol] + H2O [cytosol] + Cys-Gly [extracellular space] => ADP [cytosol] + Cys-Gly [cytosol] + H+ [cytosol] + Phosphate [cytosol]
   Genes: WP_022884575.1 and WP_022884587.1 and WP_022885313.1 and WP_084697459.1

24. 1-deoxy-d-xyluose transport
   1-deoxy-D-xylulose [extracellular space] <=> 1-deoxy-D-xylulose [periplasm]
   Genes: WP_022883571.1

25. Ethanesulfonate transport via ABC system
   ATP [cytosol] + H2O [cytosol] + Ethanesulfonate [extracellular space] => ADP [cytosol] + H+ [cytosol] + Phosphate [cytosol] + Ethanesulfonate [cytosol]
   Genes: WP_022884649.1 and WP_022884795.1 and WP_084697574.1

26. Iron (II) transport via ABC system
   ATP [cytosol] + H2O [cytosol] + Fe2+ [extracellular space] => ADP [cytosol] + Fe2+ [cytosol] + H+ [cytosol] + Phosphate [cytosol]
   Genes: WP_022884862.1 or WP_022885229.1

27. Iron (III) transport via ABC system, EC 3.6.3.30
   ATP [cytosol] + H2O [cytosol] + Fe3+ [extracellular space] => ADP [cytosol] + Fe3+ [cytosol] + H+ [cytosol] + Phosphate [cytosol]
   Genes: WP_022884862.1

28. Ferric iron uptake, plasma membrane
   Fe3+ [extracellular space] => Fe3+ [cytosol]
   Genes: WP_022886926.1 and WP_022886927.1 and WP_022886928.1

29. Formate transport in via proton symport
   Formate [extracellular space] + H+ [extracellular space] => Formate [cytosol] + H+ [cytosol]
   Genes: WP_022886475.1

30. D-fructose transport in via proton symport (periplasm)
   D-Fructose [periplasm] + H+ [periplasm] => D-Fructose [cytosol] + H+ [cytosol]
   Genes: WP_022884861.1

31. D-galactonate transport via proton symport, reversible
   D-Galactonate [extracellular space] + H+ [extracellular space] <=> D-Galactonate [cytosol] + H+ [cytosol]

32. Galactarate transport in via proton symport
   H+ [extracellular space] + D Galactarate [extracellular space] => H+ [cytosol] + D Galactarate [cytosol]

33. D galactose transport in via proton symport
   D-Galactose [extracellular space] + H+ [extracellular space] => D-Galactose [cytosol] + H+ [cytosol]
   Genes: WP_022885443.1

34. Galactitol transport via PEP:Pyr PTS
   Phosphoenolpyruvate [cytosol] + Galactitol [extracellular space] => Galactitol 1-phosphate [cytosol] + Pyruvate [cytosol]

35. D-galacturonate transport via proton symport, reversible
   D-Galacturonate [extracellular space] + H+ [extracellular space] <=> D-Galacturonate [cytosol] + H+ [cytosol]

36. L-glutamine transport via ABC system, EC 3.6.3.21
   ATP [cytosol] + H2O [cytosol] + L-Glutamine [extracellular space] => ADP [cytosol] + L-Glutamine [cytosol] + H+ [cytosol] + Phosphate [cytosol]
   Genes: (WP_022884332.1 and WP_022887024.1 and WP_026851611.1) or (WP_022887060.1 and WP_022887061.1 and WP_022887062.1) or (WP_022885593.1 and WP_022887023.1 and WP_026851892.1 and WP_026851893.1)

37. L-glutamate transport via ABC system, EC 3.6.3.21
   ATP [cytosol] + H2O [cytosol] + L-Glutamate [extracellular space] => ADP [cytosol] + L-Glutamate [cytosol] + H+ [cytosol] + Phosphate [cytosol]
   Genes: WP_022884356.1 and WP_026851611.1

38. Glucan transport via ATP transporter
   ATP [cytosol] + H2O [cytosol] + Beta-1,3/1,4-glucan (Barley, n=6, Glc beta1->3,4 Glc) [extracellular space] => ADP [cytosol] + H+ [cytosol] + Phosphate [cytosol] + Beta-1,3/1,4-glucan (Barley, n=6, Glc beta1->3,4 Glc) [cytosol]

39. Glucan transport via ATP transporter
   ATP [cytosol] + H2O [cytosol] + Beta-1,3/1,4-glucan (Barley, n=4, Glc beta1->3,4 Glc) [extracellular space] => ADP [cytosol] + H+ [cytosol] + Phosphate [cytosol] + Beta-1,3/1,4-glucan (Barley, n=4, Glc beta1->3,4 Glc) [cytosol]

40. Glycine betaine transport via ABC system
   ATP [cytosol] + H2O [cytosol] + Glycine betaine [extracellular space] => ADP [cytosol] + Glycine betaine [cytosol] + H+ [cytosol] + Phosphate [cytosol]
   Genes: (WP_022884592.1 and WP_022885624.1) or (WP_026851748.1 and WP_051147398.1 and WP_084697411.1) or (WP_022883918.1 and WP_022883919.1 and WP_022883920.1 and WP_022883921.1)

41. Glycine betaine transport via proton symport, reversible
   Glycine betaine [extracellular space] + H+ [extracellular space] <=> Glycine betaine [cytosol] + H+ [cytosol]
   Genes: WP_022887092.1

42. Sn-Glycerol 3-phosphate transport via ABC system, EC 3.6.3.20
   ATP [cytosol] + H2O [cytosol] + Glycerol 3-phosphate [extracellular space] => ADP [cytosol] + Glycerol 3-phosphate [cytosol] + H+ [cytosol] + Phosphate [cytosol]
   Genes: WP_022884922.1 and WP_026851268.1 and WP_084697272.1

43. Glycerol transport via uniport (facilitated diffusion)
   Glycerol [extracellular space] => Glycerol [cytosol]
   Genes: WP_022884870.1

44. Hexadecanoate transport via proton symport
   H+ [periplasm] + Hexadecanoate (n-C16:0) [periplasm] => H+ [cytosol] + Hexadecanoate (n-C16:0) [cytosol]
   Genes: WP_022885782.1

45. Hexanesulfonate transport via ABC system
   ATP [cytosol] + H2O [cytosol] + Hexanesulfonate [extracellular space] => ADP [cytosol] + H+ [cytosol] + Phosphate [cytosol] + Hexanesulfonate [cytosol]
   Genes: WP_022884649.1 and WP_022884795.1 and WP_084697574.1

46. Ydroxyphenylacetate transport in via proton symporter
   H+ [extracellular space] + 4-Hydroxyphenylacetate [extracellular space] <=> H+ [cytosol] + 4-Hydroxyphenylacetate [cytosol]
   Genes: WP_022887132.1

47. Hydroquinone transport inout via proton symport
   H+ [extracellular space] + Hydroquinone [extracellular space] <=> H+ [cytosol] + Hydroquinone [cytosol]

48. Inosine transport in via proton symport
   H+ [extracellular space] + Inosine [extracellular space] => H+ [cytosol] + Inosine [cytosol]
   Genes: WP_022885514.1

49. Inositol transport in via ABC transport
   ATP [cytosol] + H2O [cytosol] + Myo-Inositol [extracellular space] => ADP [cytosol] + H+ [cytosol] + Myo-Inositol [cytosol] + Phosphate [cytosol]
   Genes: WP_022884623.1 and WP_022884625.1 and WP_022886638.1 and WP_084697089.1

50. Inositol transport in via proton symport
   H+ [extracellular space] + Myo-Inositol [extracellular space] <=> H+ [cytosol] + Myo-Inositol [cytosol]

51. Isethionate transport via ABC system
   ATP [cytosol] + H2O [cytosol] + Isethionate [extracellular space] => ADP [cytosol] + H+ [cytosol] + Phosphate [cytosol] + Isethionate [cytosol]
   Genes: WP_022884649.1 and WP_022884795.1 and WP_084697574.1

52. Potassium ABC transporter, EC 3.6.3.12
   ATP [cytosol] + H2O [cytosol] + Potassium [extracellular space] => ADP [cytosol] + H+ [cytosol] + Potassium [cytosol] + Phosphate [cytosol]
   Genes: WP_022885870.1 and WP_022885871.1 and WP_022885872.1

53. Lactose transport via ABC system (import)
   ATP [cytosol] + H2O [cytosol] + Lactose [extracellular space] => ADP [cytosol] + H+ [cytosol] + Lactose [cytosol] + Phosphate [cytosol]
   Genes: (WP_022883531.1 and WP_022883572.1 and WP_022883576.1) or (WP_022887358.1 and WP_022887360.1 and WP_051147488.1)

54. L LACt3
   L-Lactate [cytosol] + H+ [extracellular space] => H+ [cytosol] + L-Lactate [extracellular space]
   Genes: WP_051147375.1

55. Laminoribiose transport via ABC-transporter
   ATP [cytosol] + H2O [cytosol] + Laminaribiose [extracellular space] => ADP [cytosol] + H+ [cytosol] + Phosphate [cytosol] + Laminaribiose [cytosol]

56. L lysine transport out via proton antiport reversible
   L-Lysine [cytosol] + H+ [extracellular space] => H+ [cytosol] + L-Lysine [extracellular space]
   Genes: WP_022886841.1

57. D malate transport in via proton symport
   H+ [extracellular space] + D-Malate [extracellular space] => H+ [cytosol] + D-Malate [cytosol]

58. Maltose transport via ABC system, EC 3.6.3.19
   ATP [cytosol] + H2O [cytosol] + Maltose [extracellular space] => ADP [cytosol] + H+ [cytosol] + Maltose [cytosol] + Phosphate [cytosol]
   Genes: WP_022885578.1 and WP_022885579.1 and WP_084697256.1

59. MALTHPabc
   ATP [cytosol] + H2O [cytosol] + Maltoheptaose [extracellular space] => ADP [cytosol] + H+ [cytosol] + Maltoheptaose [cytosol] + Phosphate [cytosol]

60. L-methionine transport via ABC system
   ATP [cytosol] + H2O [cytosol] + L-Methionine [extracellular space] => ADP [cytosol] + H+ [cytosol] + L-Methionine [cytosol] + Phosphate [cytosol]
   Genes: WP_022886620.1 and WP_022886621.1 and WP_022886622.1

61. Magnesium transport via ABC system, EC 3.6.3.2
   ATP [cytosol] + H2O [cytosol] + Magnesium [extracellular space] => ADP [cytosol] + H+ [cytosol] + Magnesium [cytosol] + Phosphate [cytosol]
   Genes: WP_084697632.1

62. Magnesium transport in/out via permease (no H+)
   Magnesium [extracellular space] => Magnesium [cytosol]
   Genes: WP_022885698.1 or WP_022886207.1

63. Mannitol transport via PEP:Pyr PTS
   Phosphoenolpyruvate [cytosol] + D-Mannitol [extracellular space] => D-Mannitol 1-phosphate [cytosol] + Pyruvate [cytosol]
   Genes: WP_022883255.1 and WP_022883256.1 and WP_022883257.1

64. Manganese transport in via proton symport
   H+ [extracellular space] + Mn2+ [extracellular space] => H+ [cytosol] + Mn2+ [cytosol]
   Genes: WP_022887507.1

65. Methanesulfonate transport via ABC system
   ATP [cytosol] + H2O [cytosol] + Methanesulfonate [extracellular space] => ADP [cytosol] + H+ [cytosol] + Methanesulfonate [cytosol] + Phosphate [cytosol]
   Genes: WP_022884649.1 and WP_022884795.1 and WP_084697574.1

66. Sodium proton antiporter (H:NA is 2)
   Sodium [cytosol] + 2 H+ [extracellular space] => 2 H+ [cytosol] + Sodium [extracellular space]
   Genes: WP_022884360.1 or WP_022886651.1

67. Nitrate transport in via nitrite antiport
   Nitrite [cytosol] + Nitrate [extracellular space] => Nitrate [cytosol] + Nitrite [extracellular space]
   Genes: WP_022886149.1

68. O-antigen unit (O5) translocase
   H+ [periplasm] + Undecaprenyl diphosphate galactose-rhamnose-mannose-abequose-acetyl [cytosol] => H+ [cytosol] + Undecaprenyl diphosphate galactose-rhamnose-mannose-abequose-acetyl [periplasm]

69. O-antigen unit (O5) translocase
   Undecaprenyl diphosphate galactose-rhamnose-mannose-abequose-acetyl [periplasm] => Undecaprenyl diphosphate galactose-rhamnose-mannose-abequose-acetyl [extracellular space]

70. Phosphate transport via ABC system, EC 3.6.3.27
   ATP [cytosol] + H2O [cytosol] + Phosphate [extracellular space] => ADP [cytosol] + H+ [cytosol] + 2 Phosphate [cytosol]
   Genes: WP_022886064.1

71. Phosphate transport in/out via three Na+ symporter
   3 Sodium [extracellular space] + Phosphate [extracellular space] => 3 Sodium [cytosol] + Phosphate [cytosol]

72. L-proline transport via ABC system
   ATP [cytosol] + H2O [cytosol] + L-Proline [extracellular space] => ADP [cytosol] + H+ [cytosol] + Phosphate [cytosol] + L-Proline [cytosol]
   Genes: (WP_022884592.1 and WP_022885624.1) or (WP_026851748.1 and WP_051147398.1 and WP_084697411.1) or (WP_022883918.1 and WP_022883919.1 and WP_022883920.1 and WP_022883921.1)

73. Raffinose transport in via proton symport
   H+ [extracellular space] + Raffinose [extracellular space] => H+ [cytosol] + Raffinose [cytosol]

74. L-rhamnose transport (ATP-dependent)
   ATP [cytosol] + H2O [cytosol] + L-Rhamnose [extracellular space] => ADP [cytosol] + H+ [cytosol] + Phosphate [cytosol] + L-Rhamnose [cytosol]
   Genes: WP_022884588.1 and WP_022884614.1 and WP_022886771.1 and WP_033372549.1 and WP_084697076.1

75. L-serine transport via ABC system (periplasm)
   ATP [cytosol] + H2O [cytosol] + L-Serine [periplasm] => ADP [cytosol] + H+ [cytosol] + Phosphate [cytosol] + L-Serine [cytosol]
   Genes: WP_022885943.1 and WP_022885947.1 and WP_026851668.1 and WP_033373224.1 and WP_051147371.1

76. SKMt2
   H+ [extracellular space] + Shikimate [extracellular space] <=> H+ [cytosol] + Shikimate [cytosol]
   Genes: WP_022884838.1

77. Sulfate transport in via proton symport
   H+ [extracellular space] + Sulfate [extracellular space] => H+ [cytosol] + Sulfate [cytosol]
   Genes: WP_022886154.1 or WP_026851899.1

78. Sulfoacetate transport via ABC system
   ATP [cytosol] + H2O [cytosol] + Sulfoacetate [extracellular space] => ADP [cytosol] + H+ [cytosol] + Phosphate [cytosol] + Sulfoacetate [cytosol]
   Genes: WP_022884649.1 and WP_022884795.1 and WP_084697574.1

79. Tartrate/succinate antiporter
   Succinate [cytosol] + L-tartrate [extracellular space] <=> L-tartrate [cytosol] + Succinate [extracellular space]

80. Taurine transport via ABC system, EC 3.6.3.36
   ATP [cytosol] + H2O [cytosol] + Taurine [extracellular space] => ADP [cytosol] + H+ [cytosol] + Phosphate [cytosol] + Taurine [cytosol]
   Genes: WP_022884649.1 and WP_022884795.1 and WP_084697574.1

81. L threonine reversible transport via proton symport
   H+ [extracellular space] + L-Threonine [extracellular space] <=> H+ [cytosol] + L-Threonine [cytosol]
   Genes: WP_022885659.1

82. Xanthine transport in via proton symport
   H+ [extracellular space] + Xanthine [extracellular space] => H+ [cytosol] + Xanthine [cytosol]
   Genes: WP_022886910.1

83. Xylotriose ABC transport
   ATP [cytosol] + H2O [cytosol] + Xylotriose [extracellular space] => ADP [cytosol] + H+ [cytosol] + Phosphate [cytosol] + Xylotriose [cytosol]

84. D-xylose transport via ABC system
   ATP [cytosol] + H2O [cytosol] + D-Xylose [extracellular space] => ADP [cytosol] + H+ [cytosol] + Phosphate [cytosol] + D-Xylose [cytosol]
   Genes: (WP_022884427.1 and WP_022884428.1 and WP_022887502.1) or (WP_022885298.1 and WP_022887070.1 and WP_033372901.1) or (WP_022884588.1 and WP_022884614.1 and WP_022885311.1 and WP_033372549.1 and WP_084697076.1)

85. Oligo-xylan ABC transport
   ATP [cytosol] + H2O [cytosol] + Xylan (4 backbone units, 1 glcur side chain) [extracellular space] => ADP [cytosol] + H+ [cytosol] + Phosphate [cytosol] + Xylan (4 backbone units, 1 glcur side chain) [cytosol]
   Genes: WP_022884588.1 and WP_022884614.1 and WP_022885311.1 and WP_033372549.1 and WP_084697076.1

86. Xylobiose ABC transport
   ATP [cytosol] + H2O [cytosol] + Xylobiose [extracellular space] => ADP [cytosol] + H+ [cytosol] + Phosphate [cytosol] + Xylobiose [cytosol]

87. D-xylose transport in via proton symport
   H+ [extracellular space] + D-Xylose [extracellular space] => H+ [cytosol] + D-Xylose [cytosol]
   Genes: WP_022885443.1

88. Citrate transport in via Zn complex
   Citrate [extracellular space] + H+ [extracellular space] + Zinc [extracellular space] => Citrate [cytosol] + H+ [cytosol] + Zinc [cytosol]

89. Zinc transport out via antiport
   Zinc [cytosol] + H+ [extracellular space] + Potassium [extracellular space] => H+ [cytosol] + Potassium [cytosol] + Zinc [extracellular space]
   Genes: WP_022886272.1

90. Cobalt transport via ABC system
   ATP [cytosol] + H2O [cytosol] + Co2+ [extracellular space] => ADP [cytosol] + Co2+ [cytosol] + H+ [cytosol] + Phosphate [cytosol]
   Genes: WP_022886886.1 and WP_033373904.1

91. Cobalt (Co+2) transport via diffusion (extracellular to cytoplasm)
   Co2+ [cytosol] <=> Co2+ [extracellular space]
   Genes: WP_022885698.1

92. Copper transport via ABC system, EC 3.6.3.4
   ATP [cytosol] + H2O [cytosol] + Cu2+ [extracellular space] => ADP [cytosol] + Cu2+ [cytosol] + H+ [cytosol] + Phosphate [cytosol]
   Genes: WP_022884133.1

93. Copper export via ATPase, EC 3.6.3.4
   ATP [cytosol] + Cu2+ [cytosol] + H2O [cytosol] => ADP [cytosol] + H+ [cytosol] + Phosphate [cytosol] + Cu2+ [extracellular space]
   Genes: WP_022884124.1 or WP_022884133.1 or WP_022885351.1 or WP_022886151.1

94. D-ribose transport via ABC system, EC 3.6.3.17
   ATP [cytosol] + H2O [cytosol] + D-Ribose [extracellular space] => ADP [cytosol] + H+ [cytosol] + Phosphate [cytosol] + D-Ribose [cytosol]
   Genes: (WP_022884539.1 and WP_022884540.1 and WP_022884541.1 and WP_022884542.1) or (WP_022884708.1 and WP_022885749.1 and WP_022886745.1 and WP_084697099.1)

95. D ribose transport out via ABC system
   ATP [cytosol] + H2O [cytosol] + D-Ribose [cytosol] => ADP [cytosol] + H+ [cytosol] + Phosphate [cytosol] + D-Ribose [extracellular space]
   Genes: WP_022884708.1 and WP_022885749.1 and WP_022886745.1 and WP_084697099.1

Genes: WP_022883571.1, WP_022885514.1, WP_022885882.1, WP_022886802.1, WP_022887323.1, WP_033373619.1, WP_022885443.1, WP_022884649.1, WP_022884795.1, WP_084697574.1, WP_022886135.1, WP_026851745.1, WP_026852001.1, WP_033373324.1, WP_022886272.1, WP_022884592.1, WP_022885624.1, WP_022883918.1, WP_022883919.1, WP_022883920.1, WP_022883921.1, WP_022886886.1, WP_033373904.1, WP_022885698.1, WP_022885709.1, WP_022884133.1, WP_022884124.1, WP_022885351.1, WP_022886151.1, WP_022884575.1, WP_022884587.1, WP_022885313.1, WP_084697459.1, WP_022884862.1, WP_022885229.1, WP_022886926.1, WP_022886927.1, WP_022886928.1, WP_022886475.1, WP_022884861.1, WP_022884332.1, WP_022887024.1, WP_026851611.1, WP_022887060.1, WP_022887061.1, WP_022887062.1, WP_022885593.1, WP_022887023.1, WP_026851892.1, WP_026851893.1, WP_022884356.1, WP_026851748.1, WP_051147398.1, WP_084697411.1, WP_022887092.1, WP_022884922.1, WP_026851268.1, WP_084697272.1, WP_022884870.1, WP_022885782.1, WP_022887132.1, WP_022884623.1, WP_022884625.1, WP_022886638.1, WP_084697089.1, WP_022885870.1, WP_022885871.1, WP_022885872.1, WP_022883531.1, WP_022883572.1, WP_022883576.1, WP_022887358.1, WP_022887360.1, WP_051147488.1, WP_051147375.1, WP_022886841.1, WP_022885578.1, WP_022885579.1, WP_084697256.1, WP_022886620.1, WP_022886621.1, WP_022886622.1, WP_084697632.1, WP_022886207.1, WP_022883255.1, WP_022883256.1, WP_022883257.1, WP_022887507.1, WP_022884360.1, WP_022886651.1, WP_022886149.1, WP_022886064.1, WP_022884539.1, WP_022884540.1, WP_022884541.1, WP_022884542.1, WP_022884708.1, WP_022885749.1, WP_022886745.1, WP_084697099.1, WP_022884588.1, WP_022884614.1, WP_022886771.1, WP_033372549.1, WP_084697076.1, WP_022885943.1, WP_022885947.1, WP_026851668.1, WP_033373224.1, WP_051147371.1, WP_022884838.1, WP_022886154.1, WP_026851899.1, WP_022885659.1, WP_022886910.1, WP_022884427.1, WP_022884428.1, WP_022887502.1, WP_022885298.1, WP_022887070.1, WP_033372901.1, WP_022885311.1

Subsystem: Transport